Streptomycin biosynthesis - Paracoccus aerodenitrificans
KEGG pathway paez00521
Organism: Paracoccus aerodenitrificans (Prokaryotes > Bacteria > Alphaproteobacteria > Paracoccus)
Projected from a reference pathway through KEGG orthologs, so not all of it need apply to this organism.
Class: Metabolism > Biosynthesis of other secondary metabolites

dTDP-L-Rha biosynthesis, Glc-1P => dTDP-L-Rha (module M00793, complete in this genome)
Step 1: D-Glucose 1-phosphate => dTDP-glucose. dTTP + D-Glucose 1-phosphate <=> Diphosphate + dTDP-glucose (R02328, EC 2.7.7.24). Catalysed by glucose-1-phosphate thymidylyltransferase: rfbA (PAE61_12995).
Step 2: dTDP-glucose => dTDP-4-oxo-6-deoxy-D-glucose. dTDP-glucose <=> dTDP-4-oxo-6-deoxy-D-glucose + H2O (R06513, EC 4.2.1.46). Catalysed by dTDP-glucose 4,6-dehydratase: rfbB (PAE61_12985).
Step 3: dTDP-4-oxo-6-deoxy-D-glucose <=> dTDP-4-dehydro-beta-L-rhamnose (R06514, EC 5.1.3.13). Catalysed by dTDP-4-dehydrorhamnose 3,5-epimerase: rfbC (PAE61_12980).
Step 4: dTDP-4-dehydro-beta-L-rhamnose => dTDP-L-rhamnose. dTDP-L-rhamnose + NADP+ <=> dTDP-4-dehydro-beta-L-rhamnose + NADPH + H+ (R02777, EC 1.1.1.133). Catalysed by dTDP-4-dehydrorhamnose reductase: rfbD (PAE61_12990).

Further reactions
- D-Glucose 1-phosphate <=> D-Glucose 6-phosphate (R08639, EC 5.4.2.2). Catalysed by phosphoglucomutase: PAE61_10545.
- 1D-myo-Inositol 3-phosphate => myo-Inositol. 1D-myo-Inositol 3-phosphate + H2O <=> myo-Inositol + Orthophosphate (R01187, EC 3.1.3.25). Catalysed by myo-inositol-1(or 4)-monophosphatase: PAE61_16290, PAE61_17395.
- myo-Inositol => 2,4,6/3,5-Pentahydroxycyclohexanone. myo-Inositol + NAD+ <=> 2,4,6/3,5-Pentahydroxycyclohexanone + NADH + H+ (R01183, EC 1.1.1.18). Catalysed by myo-inositol 2-dehydrogenase / D-chiro-inositol 1-dehydrogenase: iolG (PAE61_15020).
- D-Glucose => D-Glucose 6-phosphate. ATP + D-Glucose <=> ADP + D-Glucose 6-phosphate (R00299, EC 2.7.1.2). Catalysed by glucokinase: PAE61_16160.

Modules complete in this genome
- dTDP-L-Rha biosynthesis, Glc-1P => dTDP-L-Rha (M00793)
